Pathway: Ubiquinone and other terpenoid-quinone biosynthesis - Dickeya poaceiphila
KEGG pathway dic00130
Organism: Dickeya poaceiphila (Prokaryotes > Bacteria > Enterobacteria > Dickeya)
Genes are placed on KEGG's reference pathway by orthology. The organism may not use every step.
Class: Metabolism > Metabolism of cofactors and vitamins

Ubiquinone (UQ), also called coenzyme Q, and plastoquinone (PQ) are electron carriers in oxidative phosphorylation and photosynthesis, respectively. The quinoid nucleus of ubiquinone is derived from the shikimate pathway; 4-hydroxybenzoate is directly formed from chorismate in bacteria, while it can be formed from either chorismate or tyrosine in yeast. The following biosynthesis of terpenoid moiety involves reactions of prenylation, decarboxylation, and three hydroxylations alternating with three methylations. The order of these reactions are somewhat different between bacteria and yeast. Phylloquinone (vitamin K1), menaquinone (vitamin K2), and tocopherol (vitamin E) are fat-soluble vitamins. Phylloquinone is a compound present in all photosynthetic plants serving as a cofactor for photosystem I-mediated electron transport. Menaquinone is an obligatory component of the electron-transfer pathway in bacteria.

Menaquinone biosynthesis, chorismate (+ polyprenyl-PP) => menaquinol (module M00116, complete in this genome):
Step 1: Chorismate <=> Isochorismate (R01717, EC 5.4.4.2). Catalysed by isochorismate synthase: Dpoa569_001067; menaquinone-specific isochorismate synthase: menF (Dpoa569_002646).
Step 2: Isochorismate => 2-Succinyl-5-enolpyruvyl-6-hydroxy-3-cyclohexene-1-carboxylate. Isochorismate + 2-Oxoglutarate <=> 2-Succinyl-5-enolpyruvyl-6-hydroxy-3-cyclohexene-1-carboxylate + CO2 (R08165, EC 2.2.1.9). Catalysed by 2-succinyl-5-enolpyruvyl-6-hydroxy-3-cyclohexene-1-carboxylate synthase: menD (Dpoa569_002645).
Step 3: 2-Succinyl-5-enolpyruvyl-6-hydroxy-3-cyclohexene-1-carboxylate => (1R,6R)-6-Hydroxy-2-succinylcyclohexa-2,4-diene-1-carboxylate. 2-Succinyl-5-enolpyruvyl-6-hydroxy-3-cyclohexene-1-carboxylate <=> (1R,6R)-6-Hydroxy-2-succinylcyclohexa-2,4-diene-1-carboxylate + Pyruvate (R08166, EC 4.2.99.20). Catalysed by 2-succinyl-6-hydroxy-2,4-cyclohexadiene-1-carboxylate synthase: menH (Dpoa569_002644).
Step 4: (1R,6R)-6-Hydroxy-2-succinylcyclohexa-2,4-diene-1-carboxylate => 2-Succinylbenzoate. 2-Succinylbenzoate + H2O <=> (1R,6R)-6-Hydroxy-2-succinylcyclohexa-2,4-diene-1-carboxylate (R04031, EC 4.2.1.113). Catalysed by o-succinylbenzoate synthase: menC (Dpoa569_002642).
Step 5: 2-Succinylbenzoate => 2-Succinylbenzoyl-CoA. ATP + 2-Succinylbenzoate + CoA <=> AMP + Diphosphate + 2-Succinylbenzoyl-CoA (R04030, EC 6.2.1.26). Catalysed by o-succinylbenzoate---CoA ligase: menE (Dpoa569_002641).
Step 6: 2-Succinylbenzoyl-CoA <=> 1,4-Dihydroxy-2-naphthoyl-CoA. 2-Succinylbenzoyl-CoA <=> 1,4-Dihydroxy-2-naphthoyl-CoA + H2O (R07263, EC 4.1.3.36). Catalysed by naphthoate synthase: menB (Dpoa569_002643).
Step 7: 1,4-Dihydroxy-2-naphthoyl-CoA => 1,4-Dihydroxy-2-naphthoate. 1,4-Dihydroxy-2-naphthoyl-CoA + H2O <=> 1,4-Dihydroxy-2-naphthoate + CoA (R07262, EC 3.1.2.28). Catalysed by 1,4-dihydroxy-2-naphthoyl-CoA hydrolase: Dpoa569_001063, Dpoa569_001564.
Step 8: 1,4-Dihydroxy-2-naphthoate + all-trans-Polyprenyl diphosphate => Demethylmenaquinol. all-trans-Polyprenyl diphosphate + 1,4-Dihydroxy-2-naphthoate <=> Demethylmenaquinol + Diphosphate + CO2 (R10757, EC 2.5.1.74). Catalysed by 1,4-dihydroxy-2-naphthoate polyprenyltransferase: Dpoa569_000164.
Step 9: Demethylmenaquinol => Menaquinol. Demethylmenaquinol + S-Adenosyl-L-methionine <=> Menaquinol + S-Adenosyl-L-homocysteine (R09736, EC 2.1.1.163). Catalysed by demethylmenaquinone methyltransferase / 2-methoxy-6-polyprenyl-1,4-benzoquinol methylase: ubiE (Dpoa569_003734).

Ubiquinone biosynthesis, prokaryotes, chorismate (+ polyprenyl-PP) => ubiquinol (module M00117, complete in this genome):
Step 1: Chorismate <=> 4-Hydroxybenzoate. 4-Hydroxybenzoate + Pyruvate <=> Chorismate (R01302, EC 4.1.3.40). Catalysed by chorismate lyase: ubiC (Dpoa569_003387).
Step 2: 4-Hydroxybenzoate + all-trans-Polyprenyl diphosphate => 4-Hydroxy-3-polyprenylbenzoate. all-trans-Polyprenyl diphosphate + 4-Hydroxybenzoate <=> 4-Hydroxy-3-polyprenylbenzoate + Diphosphate (R05000, EC 2.5.1.39). Catalysed by 4-hydroxybenzoate polyprenyltransferase: Dpoa569_003386.
Step 3: 4-Hydroxy-3-polyprenylbenzoate => 2-Polyprenylphenol. 2-Polyprenylphenol + CO2 <=> 4-Hydroxy-3-polyprenylbenzoate (R04985, EC 4.1.1.98). Catalysed by 4-hydroxy-3-polyprenylbenzoate decarboxylase: ubiD (Dpoa569_003725); flavin prenyltransferase: Dpoa569_001123.
Step 4: 2-Polyprenylphenol => 2-Polyprenyl-6-hydroxyphenol. 2-Polyprenylphenol + NADPH + H+ + Oxygen <=> 2-Polyprenyl-6-hydroxyphenol + NADP+ + H2O (R08768, EC 1.14.13.240). Catalysed by 2-polyprenylphenol 6-hydroxylase: ubiI (Dpoa569_003472).
Step 5: 2-Polyprenyl-6-hydroxyphenol => 2-Polyprenyl-6-methoxyphenol. 2-Polyprenyl-6-hydroxyphenol + S-Adenosyl-L-methionine <=> 2-Polyprenyl-6-methoxyphenol + S-Adenosyl-L-homocysteine (R08769, EC 2.1.1.222). Catalysed by 2-polyprenyl-6-hydroxyphenyl methylase / 3-demethylubiquinone-9 3-methyltransferase: ubiG (Dpoa569_002652).
Step 6: 2-Polyprenyl-6-methoxyphenol => 2-Methoxy-6-all-trans-polyprenyl-1,4-benzoquinol. 2-Polyprenyl-6-methoxyphenol + Oxygen <=> 2-Methoxy-6-all-trans-polyprenyl-1,4-benzoquinol + H2O (R12658, EC 1.14.13.-). Catalysed by 2-octaprenyl-6-methoxyphenol hydroxylase: ubiH (Dpoa569_003471).
Step 7: 2-Methoxy-6-all-trans-polyprenyl-1,4-benzoquinol => 5-Methoxy-2-methyl-3-(all-trans-polyprenyl)benzene-1,4-diol. S-Adenosyl-L-methionine + 2-Methoxy-6-all-trans-polyprenyl-1,4-benzoquinol <=> S-Adenosyl-L-homocysteine + 5-Methoxy-2-methyl-3-(all-trans-polyprenyl)benzene-1,4-diol (R09737, EC 2.1.1.201). Catalysed by demethylmenaquinone methyltransferase / 2-methoxy-6-polyprenyl-1,4-benzoquinol methylase: ubiE.
Step 8: 5-Methoxy-2-methyl-3-(all-trans-polyprenyl)benzene-1,4-diol => 3-Demethylubiquinol. 5-Methoxy-2-methyl-3-(all-trans-polyprenyl)benzene-1,4-diol + Reduced acceptor + Oxygen <=> 3-Demethylubiquinol + Acceptor + H2O (R12067, EC 1.14.99.60). Catalysed by 3-demethoxyubiquinol 3-hydroxylase: ubiF (Dpoa569_002577).
Step 9: 3-Demethylubiquinol => Ubiquinol. S-Adenosyl-L-methionine + 3-Demethylubiquinol <=> S-Adenosyl-L-homocysteine + Ubiquinol (R12657, EC 2.1.1.64). Catalysed by 2-polyprenyl-6-hydroxyphenyl methylase / 3-demethylubiquinone-9 3-methyltransferase: ubiG.

Further reactions:
  Phylloquinone => Phylloquinol. Phylloquinone + NADH + H+ <=> Phylloquinol + NAD+ (R03816, EC 1.6.5.2). Catalysed by NAD(P)H dehydrogenase (quinone): Dpoa569_002287; NAD(P)H dehydrogenase (quinone): Dpoa569_001905.
  Links 2-Polyprenyl-3-methyl-6-methoxy-1,4-benzoquinone and 2-Polyprenyl-3-methyl-5-hydroxy-6-methoxy-1,4-benzoquinone. 2-Polyprenyl-3-methyl-6-methoxy-1,4-benzoquinone + Reduced acceptor + Oxygen <=> 2-Polyprenyl-3-methyl-5-hydroxy-6-methoxy-1,4-benzoquinone + Acceptor + H2O (R08775, EC 1.14.13.-). Catalysed by 3-demethoxyubiquinol 3-hydroxylase: ubiF.
  Menaquinone => Menaquinol. Menaquinone + H+ + NADH <=> Menaquinol + NAD+ (R02964, EC 1.6.5.2). Catalysed by NAD(P)H dehydrogenase (quinone): Dpoa569_002287; NAD(P)H dehydrogenase (quinone): Dpoa569_001905.
  3-(4-Hydroxyphenyl)pyruvate => Homogentisate. 3-(4-Hydroxyphenyl)pyruvate + Oxygen <=> Homogentisate + CO2 (R02521, EC 1.13.11.27). Catalysed by 4-hydroxyphenylpyruvate dioxygenase: hppD (Dpoa569_003897).
  2-Polyprenyl-6-methoxyphenol + Oxygen <=> 2-Polyprenyl-6-methoxy-1,4-benzoquinone + H2O (R08773, EC 1.14.13.-). Catalysed by 2-octaprenyl-6-methoxyphenol hydroxylase: ubiH.
  2-Polyprenyl-6-methoxy-1,4-benzoquinone + S-Adenosyl-L-methionine <=> 2-Polyprenyl-3-methyl-6-methoxy-1,4-benzoquinone + S-Adenosyl-L-homocysteine (R08774). Catalysed by demethylmenaquinone methyltransferase / 2-methoxy-6-polyprenyl-1,4-benzoquinol methylase: ubiE.

Modules complete in this genome:
  Menaquinone biosynthesis, chorismate (+ polyprenyl-PP) => menaquinol (M00116)
  Ubiquinone biosynthesis, prokaryotes, chorismate (+ polyprenyl-PP) => ubiquinol (M00117)
  Ubiquinone biosynthesis, O2-independent, prokaryotes, chorismate (+ polyprenyl-PP) => ubiquinol (M00989)
